Glycolysis / Gluconeogenesis in Brucella suis biovar 1 (strain 1330)
Subsystem of Path2Models BMID000000142422, a genome-scale metabolic model of Brucella suis biovar 1 (strain 1330). It holds 40 reactions and 39 genes.
The model assigns no subsystems; reactions are grouped by the KEGG pathway of their KEGG reaction, so a group may be only a fragment of its pathway. Arrows are two-way because the pipeline did not curate directions.

- D-fructofuranose 1,6-bisphosphate(4-) <-> D-glyceraldehyde 3-phosphate + glycerone phosphate in the intracellular. D-fructose-1,6-bisphosphate D-glyceraldehyde-3-phosphate-lyase (glycerone-phosphate-forming) (EC 4.1.2.13), encoded by BS1330_II0864.
- H(+) + NADH(2-) + 3-phosphonato-D-glyceroyl phosphate(4-) <-> D-glyceraldehyde 3-phosphate + NAD(+) + phosphate in the intracellular. D-glyceraldehyde-3-phosphate:NAD+ oxidoreductase (phosphorylating) (EC 1.2.1.12, 1.2.1.13, 1.2.1.59), encoded by BS1330_I1722.
- glycerone phosphate <-> D-glyceraldehyde 3-phosphate in the intracellular. D-glyceraldehyde-3-phosphate aldose-ketose-isomerase (EC 5.3.1.1), encoded by BS1330_I1134 or BS1330_II0862.
- H(+) + 3-phosphonato-D-glyceroyl phosphate(4-) + NADPH <-> NADP(+) + D-glyceraldehyde 3-phosphate + phosphate in the intracellular. D-glyceraldehyde-3-phosphate:NADP+ oxidoreductase (phosphorylating) (EC 1.2.1.13, 1.2.1.59), encoded by BS1330_I1722.
- H2O + NADP(+) + acetaldehyde <-> 2 H(+) + acetate + NADPH in the intracellular. Acetaldehyde:NADP+ oxidoreductase (EC 1.2.1.3, 1.2.1.4, 1.2.1.5), encoded by BS1330_I0210 or BS1330_II0900.
- H2O + acetaldehyde + NAD(+) <-> 2 H(+) + NADH(2-) + acetate in the intracellular. Acetaldehyde:NAD+ oxidoreductase (EC 1.17.1.4, 1.2.1.18, 1.2.1.19, 1.2.1.21, 1.2.1.22, 1.2.1.24, 1.2.1.28, 1.2.1.3, 1.2.1.31, 1.2.1.32, 1.2.1.36, 1.2.1.39, 1.2.1.41, 1.2.1.46, 1.2.1.47, 1.2.1.48, 1.2.1.5, 1.2.1.69, 1.2.1.8, 1.5.1.12), encoded by BS1330_I0210 or BS1330_II0900.
- diphosphate(3-) + AMP + acetyl-CoA(4-) <-> CoA + acetate + ATP in the intracellular. Acetate:CoA ligase (AMP-forming) (EC 6.2.1.1), encoded by BS1330_I1805 or BS1330_II0447.
- CoA + acetate + ATP <-> acetyl-CoA(4-) + ADP + phosphate in the intracellular. Acetate:CoA ligase (ADP-forming) (EC 6.2.1.13), encoded by BS1330_I1805 or BS1330_II0447.
- dihydrolipoylprotein + acetyl-CoA(4-) <-> CoA + [Dihydrolipoyllysine-residue acetyltransferase] S-acetyldihydrolipoyllysine in the intracellular. acetyl-CoA:enzyme N6-(dihydrolipoyl)lysine S-acetyltransferase (EC 2.3.1.12), encoded by BS1330_I1123 or BS1330_II0033 or BS1330_I1122 or BS1330_I1124 or BS1330_I1125 or BS1330_I1912 or BS1330_II0522.
- H(+) + [Dihydrolipoyllysine-residue acetyltransferase] S-acetyldihydrolipoyllysine + Thiamine diphosphate <-> 2-Hydroxyethyl-ThPP + Enzyme N6-(lipoyl)lysine in the intracellular. R03270 (EC 1.2.4.1), encoded by BS1330_I1124 or BS1330_I1125 or BS1330_I1122 or BS1330_I1123 or BS1330_I1912 or BS1330_II0033 or BS1330_II0522.
- H(+) + H(+) + pyruvate + Thiamine diphosphate <-> CO(2) + 2-Hydroxyethyl-ThPP in the intracellular. pyruvate:thiamin diphosphate acetaldehydetransferase (decarboxylating) (EC 1.2.4.1, 2.2.1.6, 4.1.1.1), encoded by BS1330_I1124 or BS1330_I1125 or BS1330_I1382 or BS1330_I1383 or BS1330_II0937 or BS1330_I1122 or BS1330_I1123 or BS1330_I1912 or BS1330_II0033 or BS1330_II0522.
- CO(2) + ADP + phosphoenolpyruvate <-> ATP + oxaloacetate in the intracellular. ATP:oxaloacetate carboxy-lyase (transphosphorylating;phosphoenolpyruvate-forming) (EC 4.1.1.49), encoded by BS1330_I2083.
- H(+) + oxaloacetate + GTP <-> CO(2) + GDP(2-) + phosphoenolpyruvate in the intracellular. GTP:oxaloacetate carboxy-lyase (adding GTP;phosphoenolpyruvate-forming) (EC 4.1.1.32), encoded by BS1330_I2083.
- H(+) + CO(2) + reduced ferredoxin + acetyl-CoA(4-) <-> CoA + oxidized ferredoxin + pyruvate in the intracellular. pyruvate:ferredoxin 2-oxidoreductase (CoA-acetylating) (EC 1.2.7.-, 1.2.7.1), encoded by BS1330_I1122 or BS1330_I1123 or BS1330_I1124 or BS1330_I1125 or BS1330_I1912 or BS1330_II0033 or BS1330_II0522.
- pyruvate + ATP <-> H(+) + ADP + phosphoenolpyruvate in the intracellular. ATP:pyruvate 2-O-phosphotransferase (EC 2.7.1.40), encoded by BS1330_I1742 or BS1330_I0690.
- H2O + phosphoenolpyruvate <-> 2-phospho-D-glycerate in the intracellular. 2-phospho-D-glycerate hydro-lyase (phosphoenolpyruvate-forming) (EC 4.2.1.11), encoded by BS1330_I1128.
- 3-phospho-D-glycerate <-> 2-phospho-D-glycerate in the intracellular. 2-Phospho-D-glycerate 2,3-phosphomutase (EC 5.4.2.1, 5.4.2.4), encoded by BS1330_II1044.
- H(+) + CO(2) + phosphoenolpyruvate + IDP <-> ITP(3-) + oxaloacetate in the intracellular. ITP:oxaloacetate carboxy-lyase (adding ITP; phosphoenolpyruvate-forming) (EC 4.1.1.32, 4.1.1.49), encoded by BS1330_I2083.
- H(+) + NADH(2-) + pyruvate <-> (S)-lactate + NAD(+) in the intracellular. (S)-Lactate:NAD+ oxidoreductase (EC 1.1.1.27), encoded by BS1330_II0912.
- H(+) + NADH(2-) + acetaldehyde <-> ethanol + NAD(+) in the intracellular. ethanol:NAD+ oxidoreductase (EC 1.1.1.1, 1.1.1.6, 1.1.1.71, 1.1.1.78), encoded by BS1330_I0203 or BS1330_I1057.
- H(+) + NADPH + acetaldehyde <-> ethanol + NADP(+) in the intracellular. Ethanol:NADP+ oxidoreductase (EC 1.1.1.1, 1.1.1.184, 1.1.1.191, 1.1.1.2, 1.1.1.21, 1.1.1.215, 1.1.1.263, 1.1.1.265, 1.1.1.283, 1.1.1.71, 1.1.1.72, 1.1.1.79, 1.1.1.91), encoded by BS1330_I0203 or BS1330_I1057.
- 2 H(+) + 2 ferrocytochrome c + acetaldehyde <-> 2 ferricytochrome c + ethanol in the intracellular. ethanol:cytochrome c oxidoreductase (EC 1.1.2.8), encoded by BS1330_I0203 or BS1330_I1057.
- 2 H(+) + 2 a reduced cytochrome cL + acetaldehyde <-> ethanol + 2 Cytochrome cL in the intracellular. ethanol:cytochrome c oxidoreductase (EC 1.1.2.7), encoded by BS1330_I0203 or BS1330_I1057.
- H(+) + NADH(2-) + Enzyme N6-(lipoyl)lysine <-> dihydrolipoylprotein + NAD(+) in the intracellular. enzyme N6-(dihydrolipoyl)lysine:NAD+ oxidoreductase (EC 1.8.1.4), encoded by BS1330_I1122 or BS1330_I1912 or BS1330_II0522 or BS1330_I1916 or BS1330_I1917 or BS1330_II0032 or BS1330_II0519 or BS1330_II0520 or BS1330_II0521 or BS1330_I1123 or BS1330_I1124 or BS1330_I1125 or BS1330_II0033.
- H2O + D-fructofuranose 1,6-bisphosphate(4-) <-> beta-D-fructofuranose 6-phosphate(2-) + phosphate in the intracellular. D-Fructose-1,6-bisphosphate 1-phosphohydrolase (EC 3.1.3.11), encoded by BS1330_I1269 or BS1330_II0865.
- beta-D-fructofuranose 6-phosphate(2-) <-> alpha-D-glucose 6-phosphate(2-) in the intracellular. alpha-D-Glucose 6-phosphate ketol-isomerase (EC 5.3.1.9), encoded by BS1330_I0286.
- alpha-D-glucose 6-phosphate(2-) <-> alpha-D-glucose 1-phosphate(2-) in the intracellular. alpha-D-Glucose 1-phosphate 1,6-phosphomutase (EC 5.4.2.10, 5.4.2.2, 5.4.2.5, 5.4.2.6, 5.4.2.8), encoded by BS1330_I0058.
- alpha-D-glucose 6-phosphate(2-) <-> beta-D-glucose 6-phosphate(2-) in the intracellular. alpha-D-Glucose 6-phosphate ketol-isomerase (EC 5.1.3.15, 5.3.1.9), encoded by BS1330_I0286.
- beta-D-fructofuranose 6-phosphate(2-) <-> beta-D-glucose 6-phosphate(2-) in the intracellular. D-glucose-6-phosphate aldose-ketose-isomerase (EC 5.3.1.9), encoded by BS1330_I0286.
- H(+) + beta-D-glucose 6-phosphate(2-) + ADP <-> beta-D-glucose + ATP in the intracellular. ATP:beta-D-glucose 6-phosphotransferase (EC 2.7.1.1, 2.7.1.2), encoded by BS1330_II1041.
- beta-D-glucose <-> alpha-D-glucose in the intracellular. D-glucose 1-epimerase (EC 5.1.3.3), encoded by BS1330_I0853.
- H(+) + alpha-D-glucose 6-phosphate(2-) + ADP <-> ATP + alpha-D-glucose in the intracellular. ATP:alpha-D-glucose 6-phosphotransferase (EC 2.7.1.1, 2.7.1.2), encoded by BS1330_II1041.
- H2O + alpha-D-glucose 6-phosphate(2-) <-> phosphate + alpha-D-glucose in the intracellular. alpha-D-Glucose 6-phosphate phosphohydrolase (EC 3.1.3.9), encoded by BS1330_II1041.
- an oligophosphate + alpha-D-glucose <-> an oligophosphate + alpha-D-glucose 6-phosphate(2-) in the intracellular. Polyphosphate:D-glucose 6-phosphotransferase (EC 2.7.1.63), encoded by BS1330_II1041.
- beta-D-glucose + an oligophosphate <-> an oligophosphate + beta-D-glucose 6-phosphate(2-) in the intracellular. Polyphosphate:D-glucose 6-phosphotransferase (EC 2.7.1.63), encoded by BS1330_II1041.
- H(+) + AMP + beta-D-glucose 6-phosphate(2-) <-> beta-D-glucose + ADP in the intracellular. ADP:D-glucose 6-phosphotransferase (EC 2.7.1.147), encoded by BS1330_II1041.
- H(+) + AMP + alpha-D-glucose 6-phosphate(2-) <-> ADP + alpha-D-glucose in the intracellular. ADP:D-glucose 6-phosphotransferase (EC 2.7.1.147), encoded by BS1330_II1041.
- H(+) + D-fructofuranose 1,6-bisphosphate(4-) + ADP <-> ATP + beta-D-fructofuranose 6-phosphate(2-) in the intracellular. ATP:D-fructose-6-phosphate 1-phosphotransferase (EC 2.7.1.11), encoded by BS1330_I1269 or BS1330_II0865.
- H(+) + AMP + D-fructofuranose 1,6-bisphosphate(4-) <-> ADP + beta-D-fructofuranose 6-phosphate(2-) in the intracellular. ADP:D-fructose-6-phosphate 1-phosphotransferase (EC 2.7.1.146), encoded by BS1330_I1269 or BS1330_II0865.
- 3-phosphonato-D-glyceroyl phosphate(4-) + ADP <-> 3-phospho-D-glycerate + ATP in the intracellular. ATP:3-phospho-D-glycerate 1-phosphotransferase (EC 2.7.2.3), encoded by BS1330_I1723.